MapMan bin: Vesicle trafficking > post-Golgi trafficking > coat protein recruiting > ARF-GTPase
Species: Pisum sativum
Database: MapMan bin assignment (PLAZA 5.0)
Identifier: 22.3.2.1
Parent bin: Vesicle trafficking > post-Golgi trafficking > coat protein recruiting

Genes assigned to this bin (9):
Psat1g058240, Psat6g159640, Psat2g104720, Psat0ss9363g0360, Psat6g114000, Psat7g171640, Psat1g058280, Psat3g018640, Psat2g168160
